Organism: Chryseobacterium arachidis. Proteins placed by automatic annotation (unreviewed entries).

Sub-pathway: spermidine from putrescine
Step 1 of 1: spermidine synthase (EC 2.5.1.16). Genes: speE (SAMN05443633_102170, A0A1M4WXW0)
  S-adenosyl 3-(methylsulfanyl)propylamine + putrescine = S-methyl-5'-thioadenosine + spermidine + H(+) [RHEA:12721]

Pathway: spermidine biosynthesis (amine and polyamine biosynthesis) in Chryseobacterium arachidis.
